MapMan bin: Phytohormone action > abscisic acid > transport
Species: Selaginella moellendorffii
Database: MapMan bin assignment (PLAZA 5.0)
Identifier: 11.1.4
Parent bin: Phytohormone action > abscisic acid
Child terms with annotated genes: Phytohormone action > abscisic acid > transport > abscisic acid transporter (ABCG31) (3)

Phytohormone action > abscisic acid > transport > abscisic acid transporter (ABCG31) (3):
SMO364G0533, SMO353G0116, SMO137G0199
